Peptidoglycan biosynthesis in Petrotoga miotherma DSM 10691

Class: Cell wall biogenesis. Proteins placed by automatic annotation (unreviewed entries).

Member: D-alanine--D-alanine ligase (EC 6.3.2.4). Genes: ddl (X928_08715, A0A2K1P852)
  2 D-alanine + ATP = D-alanyl-D-alanine + ADP + phosphate + H(+) [RHEA:11224]
Member: UDP-N-acetylmuramate dehydrogenase (EC 1.3.1.98). Genes: murB (X928_01390, A0A2K1PGP0)
  UDP-N-acetyl-alpha-D-muramate + NADP(+) = UDP-N-acetyl-3-O-(1-carboxyvinyl)-alpha-D-glucosamine + NADPH + H(+) [RHEA:12248]
Member: UDP-N-acetylmuramoyl-L-alanine--D-glutamate ligase (EC 6.3.2.9). Genes: murD (X928_08980, A0A2K1P7F9)
  UDP-N-acetyl-alpha-D-muramoyl-L-alanine + D-glutamate + ATP = UDP-N-acetyl-alpha-D-muramoyl-L-alanyl-D-glutamate + ADP + phosphate + H(+) [RHEA:16429]
Member: UDP-N-acetylglucosamine 1-carboxyvinyltransferase (EC 2.5.1.7). Genes: murA (X928_02445, A0A2K1PFZ8)
  phosphoenolpyruvate + UDP-N-acetyl-alpha-D-glucosamine = UDP-N-acetyl-3-O-(1-carboxyvinyl)-alpha-D-glucosamine + phosphate [RHEA:18681]
Member: UDP-N-acetylmuramate--L-alanine ligase (EC 6.3.2.8). Genes: X928_08780 (A0A2K1P855)
  UDP-N-acetyl-alpha-D-muramate + L-alanine + ATP = UDP-N-acetyl-alpha-D-muramoyl-L-alanine + ADP + phosphate + H(+) [RHEA:23372]
Member: undecaprenyldiphospho-muramoylpentapeptide beta-N-acetylglucosaminyltransferase (EC 2.4.1.227). Genes: murG (X928_08785, A0A2K1P8A4)
  di-trans,octa-cis-undecaprenyl diphospho-N-acetyl-alpha-D-muramoyl-L-alanyl-D-glutamyl-meso-2,6-diaminopimeloyl-D-alanyl-D-alanine + UDP-N-acetyl-alpha-D-glucosamine = di-trans,octa-cis-undecaprenyl diphospho-[N-acetyl-alpha-D-glucosaminyl-(1->4)]-N-acetyl-alpha-D-muramoyl-L-alanyl-D-glutamyl-meso-2,6-diaminopimeloyl-D-alanyl-D-alanine + UDP + H(+) [RHEA:31227]
Other members. Genes: murJ (X928_05240, A0A2K1PC54), X928_03620 (A0A2K1PEE0)
